Organism: Suttonella indologenes. Proteins placed by automatic annotation (unreviewed entries).

Sub-pathway: menaquinol from 1,4-dihydroxy-2-naphthoate
Step 1 of 2: 1,4-dihydroxy-2-naphthoate polyprenyltransferase (EC 2.5.1.74). Genes: menA (NCTC10717_00902, A0A380MX02)
  an all-trans-polyprenyl diphosphate + 1,4-dihydroxy-2-naphthoate + H(+) = a 2-demethylmenaquinol + CO2 + diphosphate [RHEA:26478]
Step 2 of 2: demethylmenaquinone methyltransferase (EC 2.1.1.163); 2-methoxy-6-polyprenyl-1,4-benzoquinol methylase (EC 2.1.1.201). Genes: ubiE (NCTC10717_01168, A0A380MXZ9)
  a 2-demethylmenaquinol + S-adenosyl-L-methionine = a menaquinol + S-adenosyl-L-homocysteine + H(+) [RHEA:42640]
  a 2-methoxy-6-(all-trans-polyprenyl)benzene-1,4-diol + S-adenosyl-L-methionine = a 5-methoxy-2-methyl-3-(all-trans-polyprenyl)benzene-1,4-diol + S-adenosyl-L-homocysteine + H(+) [RHEA:28286]

Pathway: menaquinone biosynthesis (quinol/quinone metabolism) in Suttonella indologenes.
